Coenzyme metabolism > iron-sulfur cluster assembly machinery > plastidial SUF system > transfer phase > scaffold protein (HCF101)
Prasinoderma coloniale, MapMan bin assignment (PLAZA 5.0)

Identifier: 7.11.1.2.3
Parent bin: Coenzyme metabolism > iron-sulfur cluster assembly machinery > plastidial SUF system > transfer phase

Genes assigned to this bin (1):
- PRCOL_00006186
